A KEGG organism pathway
Organism: Candidatus Sodalis pierantonii (Prokaryotes > Bacteria > Enterobacteria > Sodalis)
The steps and any description are KEGG's general ones. This genome's genes are matched to them by orthology.

Reaction sequence 1 (genes listed for only part of it)
Step 1: Chorismate <=> 4-Hydroxybenzoate. Reaction R01302. No gene is listed for this step.
Step 2: 4-Hydroxybenzoate + all-trans-Polyprenyl diphosphate => 4-Hydroxy-3-polyprenylbenzoate. all-trans-Polyprenyl diphosphate + 4-Hydroxybenzoate <=> 4-Hydroxy-3-polyprenylbenzoate + Diphosphate (R05000, EC 2.5.1.39). Catalysed by 4-hydroxybenzoate polyprenyltransferase: ubiA (SOPEG_3656).
Step 3: 4-Hydroxy-3-polyprenylbenzoate => 2-Polyprenylphenol. 2-Polyprenylphenol + CO2 <=> 4-Hydroxy-3-polyprenylbenzoate (R04985, EC 4.1.1.98). Catalysed by 4-hydroxy-3-polyprenylbenzoate decarboxylase: ubiD (SOPEG_3612); flavin prenyltransferase: ubiX2 (SOPEG_2868).
Step 4: 2-Polyprenylphenol => 2-Polyprenyl-6-hydroxyphenol. 2-Polyprenylphenol + NADPH + H+ + Oxygen <=> 2-Polyprenyl-6-hydroxyphenol + NADP+ + H2O (R08768, EC 1.14.13.240). Catalysed by 2-polyprenylphenol 6-hydroxylase: visC (SOPEG_3900).
Step 5: 2-Polyprenyl-6-hydroxyphenol => 2-Polyprenyl-6-methoxyphenol. 2-Polyprenyl-6-hydroxyphenol + S-Adenosyl-L-methionine <=> 2-Polyprenyl-6-methoxyphenol + S-Adenosyl-L-homocysteine (R08769, EC 2.1.1.222). Catalysed by 2-polyprenyl-6-hydroxyphenyl methylase / 3-demethylubiquinone-9 3-methyltransferase: ubiG (SOPEG_2811).
Step 6: 2-Polyprenyl-6-methoxyphenol => 2-Methoxy-6-all-trans-polyprenyl-1,4-benzoquinol. 2-Polyprenyl-6-methoxyphenol + Oxygen <=> 2-Methoxy-6-all-trans-polyprenyl-1,4-benzoquinol + H2O (R12658, EC 1.14.13.-). Catalysed by 2-octaprenyl-6-methoxyphenol hydroxylase: ubiH (SOPEG_3899).
Step 7: 2-Methoxy-6-all-trans-polyprenyl-1,4-benzoquinol => 5-Methoxy-2-methyl-3-(all-trans-polyprenyl)benzene-1,4-diol. S-Adenosyl-L-methionine + 2-Methoxy-6-all-trans-polyprenyl-1,4-benzoquinol <=> S-Adenosyl-L-homocysteine + 5-Methoxy-2-methyl-3-(all-trans-polyprenyl)benzene-1,4-diol (R09737, EC 2.1.1.201). Catalysed by demethylmenaquinone methyltransferase / 2-methoxy-6-polyprenyl-1,4-benzoquinol methylase: ubiE (SOPEG_3619).
Step 8: 5-Methoxy-2-methyl-3-(all-trans-polyprenyl)benzene-1,4-diol => 3-Demethylubiquinol. 5-Methoxy-2-methyl-3-(all-trans-polyprenyl)benzene-1,4-diol + Reduced acceptor + Oxygen <=> 3-Demethylubiquinol + Acceptor + H2O (R12067, EC 1.14.99.60). Catalysed by 3-demethoxyubiquinol 3-hydroxylase: ubiF (SOPEG_2006).
Step 9: 3-Demethylubiquinol => Ubiquinol. S-Adenosyl-L-methionine + 3-Demethylubiquinol <=> S-Adenosyl-L-homocysteine + Ubiquinol (R12657, EC 2.1.1.64). Catalysed by 2-polyprenyl-6-hydroxyphenyl methylase / 3-demethylubiquinone-9 3-methyltransferase: ubiG.

Reaction sequence 2 (genes listed for only part of it)
Step 1: Chorismate <=> 4-Hydroxybenzoate. Reaction R01302. No gene is listed for this step.
Step 2: 4-Hydroxybenzoate + all-trans-Polyprenyl diphosphate => 4-Hydroxy-3-polyprenylbenzoate. Reaction R05000 (ubiA), as in step 2 of reaction sequence 1.
Step 3: 4-Hydroxy-3-polyprenylbenzoate => 2-Polyprenylphenol. Reaction R04985 (ubiD, ubiX2), as in step 3 of reaction sequence 1.
Step 4: 2-Polyprenylphenol => 2-Polyprenyl-6-hydroxyphenol. 2-Polyprenylphenol + Prephenate + Acceptor <=> 2-Polyprenyl-6-hydroxyphenol + Phenylpyruvate + CO2 + Reduced acceptor (R13439, EC 1.97.1.15). Catalysed by 2-(all-trans-polyprenyl)phenol 6-hydroxylase (prephenate) UbiU: yhbU (SOPEG_1306).
Step 5: 2-Polyprenyl-6-hydroxyphenol => 2-Polyprenyl-6-methoxyphenol. Reaction R08769 (ubiG), as in step 5 of reaction sequence 1.
Step 6: 2-Polyprenyl-6-methoxyphenol => 2-Methoxy-6-all-trans-polyprenyl-1,4-benzoquinol. 2-Polyprenyl-6-methoxyphenol + Prephenate + Acceptor <=> 2-Methoxy-6-all-trans-polyprenyl-1,4-benzoquinol + Phenylpyruvate + CO2 + Reduced acceptor (R13440, EC 1.97.1.15). Catalysed by 2-(all-trans-polyprenyl)phenol 6-hydroxylase (prephenate) UbiU: yhbU.
Step 7: 2-Methoxy-6-all-trans-polyprenyl-1,4-benzoquinol => 5-Methoxy-2-methyl-3-(all-trans-polyprenyl)benzene-1,4-diol. Reaction R09737 (ubiE), as in step 7 of reaction sequence 1.
Step 8: 5-Methoxy-2-methyl-3-(all-trans-polyprenyl)benzene-1,4-diol => 3-Demethylubiquinol. 5-Methoxy-2-methyl-3-(all-trans-polyprenyl)benzene-1,4-diol + Prephenate + Acceptor <=> 3-Demethylubiquinol + Phenylpyruvate + CO2 + Reduced acceptor (R13441, EC 1.97.1.15). Catalysed by 2-(all-trans-polyprenyl)phenol 6-hydroxylase (prephenate) UbiU: yhbU.
Step 9: 3-Demethylubiquinol => Ubiquinol. Reaction R12657 (ubiG), as in step 9 of reaction sequence 1.

Further reactions
  Demethylmenaquinol => Menaquinol. Demethylmenaquinol + S-Adenosyl-L-methionine <=> Menaquinol + S-Adenosyl-L-homocysteine (R09736, EC 2.1.1.163). Catalysed by demethylmenaquinone methyltransferase / 2-methoxy-6-polyprenyl-1,4-benzoquinol methylase: ubiE.
  Links 2-Polyprenyl-3-methyl-6-methoxy-1,4-benzoquinone and 2-Polyprenyl-3-methyl-5-hydroxy-6-methoxy-1,4-benzoquinone. 2-Polyprenyl-3-methyl-6-methoxy-1,4-benzoquinone + Reduced acceptor + Oxygen <=> 2-Polyprenyl-3-methyl-5-hydroxy-6-methoxy-1,4-benzoquinone + Acceptor + H2O (R08775, EC 1.14.13.-). Catalysed by 3-demethoxyubiquinol 3-hydroxylase: ubiF.
  2-Polyprenyl-6-methoxyphenol + Oxygen <=> 2-Polyprenyl-6-methoxy-1,4-benzoquinone + H2O (R08773, EC 1.14.13.-). Catalysed by 2-octaprenyl-6-methoxyphenol hydroxylase: ubiH.
  2-Polyprenyl-6-methoxy-1,4-benzoquinone + S-Adenosyl-L-methionine <=> 2-Polyprenyl-3-methyl-6-methoxy-1,4-benzoquinone + S-Adenosyl-L-homocysteine (R08774). Catalysed by demethylmenaquinone methyltransferase / 2-methoxy-6-polyprenyl-1,4-benzoquinol methylase: ubiE.

The pathway described above: Ubiquinone and other terpenoid-quinone biosynthesis - Candidatus Sodalis pierantonii
KEGG pathway pes00130
Class: Metabolism > Metabolism of cofactors and vitamins
